# HIF1AN
Organism: Homo sapiens

Predicted complexes listed under this subunit:
- CASKIN1, ANKS1A, HIF1AN [hu.MAP2]